IMP biosynthesis via de novo pathway in Albimonas donghaensis

Class: Purine metabolism. Proteins placed by automatic annotation (unreviewed entries).

Sub-pathway: IMP from 5-formamido-1-(5-phospho-D-ribosyl)imidazole-4-carboxamide
Step 1 of 1: IMP cyclohydrolase (EC 3.5.4.10); phosphoribosylaminoimidazolecarboxamide formyltransferase (EC 2.1.2.3). Genes: purH (SAMN05444336_102168, A0A1H2VUR1)
  IMP + H2O = 5-formamido-1-(5-phospho-D-ribosyl)imidazole-4-carboxamide [RHEA:18445]
  (6R)-10-formyltetrahydrofolate + 5-amino-1-(5-phospho-beta-D-ribosyl)imidazole-4-carboxamide = 5-formamido-1-(5-phospho-D-ribosyl)imidazole-4-carboxamide + (6S)-5,6,7,8-tetrahydrofolate [RHEA:22192]

Sub-pathway: N(1)-(5-phospho-D-ribosyl)glycinamide from 5-phospho-alpha-D-ribose 1-diphosphate
Step 1 of 2: amidophosphoribosyltransferase (EC 2.4.2.14). Genes: purF (SAMN05444336_101762, A0A1H2SSZ8)
  5-phospho-beta-D-ribosylamine + L-glutamate + diphosphate = 5-phospho-alpha-D-ribose 1-diphosphate + L-glutamine + H2O [RHEA:14905]
Step 2 of 2: phosphoribosylamine--glycine ligase (EC 6.3.4.13). Genes: purD (SAMN05444336_103482, A0A1H2ZF79)
  5-phospho-beta-D-ribosylamine + glycine + ATP = N(1)-(5-phospho-beta-D-ribosyl)glycinamide + ADP + phosphate + H(+) [RHEA:17453]

Sub-pathway: N(2)-formyl-N(1)-(5-phospho-D-ribosyl)glycinamide from N(1)-(5-phospho-D-ribosyl)glycinamide (10-formyl THF route)
Step 1 of 1: phosphoribosylglycinamide formyltransferase 1 (EC 2.1.2.2). Genes: purN (SAMN05444336_101926, A0A1H2TB39)
  N(1)-(5-phospho-beta-D-ribosyl)glycinamide + (6R)-10-formyltetrahydrofolate = N(2)-formyl-N(1)-(5-phospho-beta-D-ribosyl)glycinamide + (6S)-5,6,7,8-tetrahydrofolate + H(+) [RHEA:15053]

Sub-pathway: 5-amino-1-(5-phospho-D-ribosyl)imidazole from N(2)-formyl-N(1)-(5-phospho-D-ribosyl)glycinamide
Step 1 of 2: phosphoribosylformylglycinamidine synthase (EC 6.3.5.3). Genes: purS (SAMN05444336_101186, A0A1H2QZ38), purL (SAMN05444336_11134, A0A1H3EXV3)
  N(2)-formyl-N(1)-(5-phospho-beta-D-ribosyl)glycinamide + L-glutamine + ATP + H2O = 2-formamido-N(1)-(5-O-phospho-beta-D-ribosyl)acetamidine + L-glutamate + ADP + phosphate + H(+) [RHEA:17129]
Step 1 of 2: phosphoribosylformylglycinamidine synthase (EC 6.3.5.3); glutaminase (EC 3.5.1.2). Genes: purQ (SAMN05444336_101185, A0A1H2R0A4)
  N(2)-formyl-N(1)-(5-phospho-beta-D-ribosyl)glycinamide + L-glutamine + ATP + H2O = 2-formamido-N(1)-(5-O-phospho-beta-D-ribosyl)acetamidine + L-glutamate + ADP + phosphate + H(+) [RHEA:17129]
  L-glutamine + H2O = L-glutamate + NH4(+) [RHEA:15889]
Step 2 of 2: phosphoribosylformylglycinamidine cyclo-ligase (EC 6.3.3.1). Genes: purM (SAMN05444336_101925, A0A1H2T9D0)
  2-formamido-N(1)-(5-O-phospho-beta-D-ribosyl)acetamidine + ATP = 5-amino-1-(5-phospho-beta-D-ribosyl)imidazole + ADP + phosphate + H(+) [RHEA:23032]

Sub-pathway: 5-amino-1-(5-phospho-D-ribosyl)imidazole-4-carboxylate from 5-amino-1-(5-phospho-D-ribosyl)imidazole (N5-CAIR route)
Step 1 of 2: 5-(carboxyamino)imidazole ribonucleotide synthase (EC 6.3.4.18). Genes: purK (SAMN05444336_102543, A0A1H2WYM5)
  5-amino-1-(5-phospho-beta-D-ribosyl)imidazole + hydrogencarbonate + ATP = 5-carboxyamino-1-(5-phospho-D-ribosyl)imidazole + ADP + phosphate + 2 H(+) [RHEA:19317]
Step 2 of 2: 5-(carboxyamino)imidazole ribonucleotide mutase (EC 5.4.99.18). Genes: purE (SAMN05444336_102542, A0A1H2X0E7)
  5-carboxyamino-1-(5-phospho-D-ribosyl)imidazole + H(+) = 5-amino-1-(5-phospho-D-ribosyl)imidazole-4-carboxylate [RHEA:13193]

Sub-pathway: 5-amino-1-(5-phospho-D-ribosyl)imidazole-4-carboxamide from 5-amino-1-(5-phospho-D-ribosyl)imidazole-4-carboxylate
Step 1 of 2: phosphoribosylaminoimidazolesuccinocarboxamide synthase (EC 6.3.2.6). Genes: purC (SAMN05444336_101188, A0A1H2QZB7)
  5-amino-1-(5-phospho-D-ribosyl)imidazole-4-carboxylate + L-aspartate + ATP = (2S)-2-[5-amino-1-(5-phospho-beta-D-ribosyl)imidazole-4-carboxamido]succinate + ADP + phosphate + 2 H(+) [RHEA:22628]
Step 2 of 2: adenylosuccinate lyase (EC 4.3.2.2). Genes: SAMN05444336_101197 (A0A1H2R068)
  N(6)-(1,2-dicarboxyethyl)-AMP = fumarate + AMP [RHEA:16853]
  (2S)-2-[5-amino-1-(5-phospho-beta-D-ribosyl)imidazole-4-carboxamido]succinate = 5-amino-1-(5-phospho-beta-D-ribosyl)imidazole-4-carboxamide + fumarate [RHEA:23920]

Sub-pathway: formate from 10-formyl-5,6,7,8-tetrahydrofolate
Step 1 of 1: formyltetrahydrofolate deformylase (EC 3.5.1.10). Genes: purU (SAMN05444336_105166, A0A1H3BWT3)
  (6R)-10-formyltetrahydrofolate + H2O = (6S)-5,6,7,8-tetrahydrofolate + formate + H(+) [RHEA:19833]
